# ABC transporters - Rhizosphaericola mali
KEGG pathway arac02010
Organism: Rhizosphaericola mali (Prokaryotes > Bacteria > Bacteroidota > Rhizosphaericola)
The steps and any description are KEGG's general ones. This genome's genes are matched to them by orthology.
Class: Environmental Information Processing > Membrane transport

The ATP-binding cassette (ABC) transporters form one of the largest known protein families, and are widespread in bacteria, archaea, and eukaryotes. They couple ATP hydrolysis to active transport of a wide variety of substrates such as ions, sugars, lipids, sterols, peptides, proteins, and drugs. The structure of a prokaryotic ABC transporter usually consists of three components; typically two integral membrane proteins each having six transmembrane segments, two peripheral proteins that bind and hydrolyze ATP, and a periplasmic (or lipoprotein) substrate-binding protein. Many of the genes for the three components form operons as in fact observed in many bacterial and archaeal genomes. On the other hand, in a typical eukaryotic ABC transporter, the membrane spanning protein and the ATP-binding protein are fused, forming a multi-domain protein with the membrane-spanning domain (MSD) and the nucleotide-binding domain (NBD).

Interactions and regulation (reference wiring, genes placed by orthology):
- Molybdate is linked to the complex of E0W69_011050 [modF] + E0W69_006880 [modC] + modB + modA (relation type not given).
- Lipoprotein is linked to the complex of E0W69_005230 [lolD]/E0W69_017925 [lolD]/E0W69_019145 [lolD] + E0W69_013090 [lolC_E_F] group (E0W69_013090 [lolC_E_F], E0W69_005225 [lolC_E_F], E0W69_010030 [lolC_E_F], E0W69_019150 [lolC_E_F]) + E0W69_013090 [lolC_E_F] group (relation type not given).
- Lipopolysaccharide is linked to the complex of lptB/E0W69_012820 [lptB] + E0W69_016190 [lptG] + E0W69_002920 [lptF] (relation type not given).
- Heme is linked to the complex of E0W69_000560 [ccmB] + E0W69_002850 [ccmC]/E0W69_005830 [ccmC] (relation type not given).
- D-Methionine is linked to the complex of E0W69_006785 [metN] + metI + E0W69_006775 [metQ] (relation type not given).
- Phospholipid is linked to the complex of E0W69_010945 [mlaF] + E0W69_017790 [mlaE]/E0W69_011520 [mlaE] + E0W69_014310 [mlaD] (relation type not given).

Genes:
- modA (E0W69_006870): molybdate ABC transporter substrate-binding protein [K02020]
- modB (E0W69_006875): molybdate ABC transporter permease subunit [K02018]
- E0W69_006880: ATP-binding cassette domain-containing protein [K02017; EC 7.3.2.5]
- E0W69_011050: ATP-binding cassette domain-containing protein [K05776]
- E0W69_014310: MCE family protein [K02067]
- E0W69_017790: ABC transporter permease [K02066]
- E0W69_011520: ABC transporter permease [K02066]
- E0W69_010945: ATP-binding cassette domain-containing protein [K02065]
- E0W69_006775: MetQ/NlpA family lipoprotein [K02073]
- metI (E0W69_006780): methionine ABC transporter permease MetI [K02072]
- E0W69_006785: ATP-binding cassette domain-containing protein [K02071]
- E0W69_019375: ABC transporter permease [K20461]
- E0W69_019380: ATP-binding cassette domain-containing protein [K20459]
- E0W69_013090: ABC transporter permease [K09808]
- E0W69_005225: ABC transporter permease [K09808]
- E0W69_010030: ABC transporter permease [K09808]
- E0W69_019150: ABC transporter permease [K09808]
- E0W69_005230: ABC transporter ATP-binding protein [K09810; EC 7.6.2.-]
- E0W69_017925: ABC transporter ATP-binding protein [K09810; EC 7.6.2.-]
- E0W69_019145: ABC transporter ATP-binding protein [K09810; EC 7.6.2.-]
- E0W69_002850: ABC transporter permease [K02195]
- E0W69_005830: ABC transporter permease [K02195]
- E0W69_000560: cytochrome C biogenesis protein [K02194]
- E0W69_002920: YjgP/YjgQ family permease [K07091]
- E0W69_016190: YjgP/YjgQ family permease [K11720]
- E0W69_012820: ATP-binding cassette domain-containing protein [K06861; EC 7.5.2.5]
- lptB (E0W69_018530): LPS export ABC transporter ATP-binding protein [K06861; EC 7.5.2.5]
- E0W69_003135: FtsX-like permease family protein [K09811]
- E0W69_017465: ATP-binding cassette domain-containing protein [K09812]
- E0W69_018295: ABC transporter ATP-binding protein [K11085; EC 7.5.2.6]
- E0W69_000415: ABC transporter ATP-binding protein [K18889]
- E0W69_010045: ABC transporter ATP-binding protein [K18890]

Compounds on the reference map, across all species:
Orthophosphate; L-Glutamate; D-Glucose; Heme; Manganese; Glycine; Zinc cation; L-Alanine; L-Lysine; L-Aspartate; Glutathione; Sulfate; L-Arginine; L-Glutamine; L-Serine; Copper; L-Ornithine; L-Phenylalanine; Urea; Nitrite; Sucrose; sn-Glycerol 3-phosphate; D-Fructose; Oligopeptide; Dipeptide; Choline; Glycerol; Biotin; D-Ribose; L-Leucine; Putrescine; L-Histidine; myo-Inositol; N-Acetyl-D-glucosamine; L-Proline; L-Amino acid; D-Mannose; Cobalt ion; D-Xylose; L-Valine; Cellobiose; L-Threonine; Maltose; Adenosine; Lactose; Nitrate; Taurine; Riboflavin; L-Arabinose; HCO3-; Nickel; Inosine; Uridine; Spermidine; Thiosulfate; Deoxyguanosine; D-Galacturonate; Lipopolysaccharide; Thiamine; Xylitol; Guanosine; Mannitol; L-Isoleucine; 5-Aminolevulinate; Pectate; Cytidine; Carnitine; L-Cystine; Raffinose; Erythritol; Deoxyuridine; Deoxyadenosine; Betaine; D-Sorbitol; D-Methionine; Phospholipid; Deoxycytidine; Choline sulfate; Cyclomaltodextrin; alpha,alpha-Trehalose; Orthophosphoric monoester; Hydroxyproline; Inositol 1-phosphate; 4-Trimethylammoniobutanoate; 4-Amino-5-hydroxymethyl-2-methylpyrimidine; Sodium cation; Cyanate; D-Allose; Phthalate; Xylobiose; Bacitracin; Chitobiose; Nopaline; D-Rhamnose; Xanthosine; Lipoprotein; Maltotriose; Maltodextrin; Oleandomycin; Isomaltotriose; Digalacturonate; 2-Aminoethylphosphonate; Galactose oligosaccharide; Methyl beta-D-galactoside; (E)-4-(Trimethylammonio)but-2-enoate; Octopine; Ciprofloxacin; Melibiose; Deoxyinosine; Vitamin B12; Fe(III)hydroxamate; Fe(III)dicitrate; Fe-enterobactin; Molybdate; Norfloxacin; Capsular polysaccharide; Lipo-oligosaccharide; Teichoic acid; Hemine; Sparfloxacin; Moxifloxacin; Polymyxin B; Colistin sulfate; Fe2+; Fe3+; Alkanesulfonate; Coelichelin; AI-2; Mannopine; Nickel(2+); N-Formyl-4-amino-5-aminomethyl-2-methylpyrimidine; alpha-1,5-L-Arabinobiose; alpha-1,5-L-Arabinotriose; alpha-1,5-L-Arabinotetraose; Aldotetraouronic acid; Tungstate; D-Galactofuranose; S-Methyl-L-cysteine; Maltotetraose
